Organism: Callithrix jacchus

Receptors in cell-cell communication lists:
1. TNFRSF1A: listed by ConnectomeDB2025; inferred from the human pair; PMID 21393509
2. TNFRSF1B: listed by ConnectomeDB2025; inferred from the human pair; PMID 21393509

Ligand: GRN